UDP-N-acetyl-alpha-D-glucosamine biosynthesis in Thermaerobacter marianensis DSM 12885

Class: Nucleotide-sugar biosynthesis. Proteins placed by automatic annotation (unreviewed entries).

Sub-pathway: UDP-N-acetyl-alpha-D-glucosamine from N-acetyl-alpha-D-glucosamine 1-phosphate
Step 1 of 1: UDP-N-acetylglucosamine diphosphorylase (EC 2.7.7.23); glucosamine-1-phosphate N-acetyltransferase (EC 2.3.1.157). Genes: glmU (Tmar_0096, E6SL19)
  N-acetyl-alpha-D-glucosamine 1-phosphate + UTP + H(+) = UDP-N-acetyl-alpha-D-glucosamine + diphosphate [RHEA:13509]
  alpha-D-glucosamine 1-phosphate + acetyl-CoA = N-acetyl-alpha-D-glucosamine 1-phosphate + CoA + H(+) [RHEA:13725]
